Lipid metabolism > glycerolipid biosynthesis > triacylglycerol > acyl-CoA:diacylglycerol acyltransferase activities > cytosolic acyl-CoA:diacylglycerol acyltransferase (DGAT3)
Lupinus albus, MapMan bin assignment (PLAZA 5.0)

Identifier: 5.2.3.1.3
Parent bin: Lipid metabolism > glycerolipid biosynthesis > triacylglycerol > acyl-CoA:diacylglycerol acyltransferase activities

Genes assigned to this bin (1):
- Lalb_Chr13g0299011
